One subsystem of AGORA2 Anaerostipes caccae ERR1203925, a genome-scale metabolic model of Anaerostipes caccae ERR1203925, version 2.01: 13 reactions and 18 genes.

- 5-Deoxyadenosine + H2O → 5-deoxyribose + Adenine in the cytosol. 5-deoxyadenosine nuclosidase, no gene assigned.
- trans-Aconitate + S-Adenosyl-L-methionine → E-3-carboxy-2-pentenedioate 6-methyl ester + S-Adenosyl-L-homocysteine in the cytosol. Trans-aconitate methyltransferase (EC 2.1.1.144), encoded by ERR1203925.contigs.RAST.CDS.406 or ERR1203925.contigs.RAST.CDS.407.
- N(2)-acetyl-L-ornithine + 2-Oxoglutarate ⇌ 2-acetamido-5-oxopentanoate + L-glutamate in the cytosol. acetylornithine transaminase (EC 2.6.1.11), encoded by ERR1203925.contigs.RAST.CDS.2751.
- ATP + L-glutamate → ADP + L-Glutamate 5-phosphate in the cytosol. glutamate 5-kinase (EC 2.7.2.11), encoded by ERR1203925.contigs.RAST.CDS.1979.
- L-Glutamate 5-phosphate + H+ + NADPH ⇌ L-Glutamate 5-semialdehyde + NADP+ + phosphate in the cytosol. Glutamate-5-semialdehyde dehydrogenase, reversible (EC 1.2.1.41), encoded by ERR1203925.contigs.RAST.CDS.1977.
- N(2)-acetyl-L-ornithine + L-glutamate ⇌ N-acetyl-L-glutamate(2-) + Ornithine in the cytosol. ornithine transacetylase (EC 2.3.1.35), encoded by ERR1203925.contigs.RAST.CDS.2753.
- N-acetyl-L-glutamate(2-) + ATP → N-acetyl-L-gamma-glutamyl phosphate(3-) + ADP in the cytosol. acetylglutamate kinase (EC 2.7.2.8), encoded by ERR1203925.contigs.RAST.CDS.2752.
- ATP + CO2 + Ammonium ⇌ ADP + Carbamoyl phosphate + 2 H+ in the cytosol. Carbamate kinase (EC 2.7.2.2), encoded by ERR1203925.contigs.RAST.CDS.631.
- 2-Oxoglutarate + erythro-4-hydroxy-L-glutamate(1-) → 4-hydroxy-2-oxoglutarate(2-) + L-glutamate in the cytosol. L-Erythro-4-Hydroxyglutamate:2-Oxoglutarate Aminotransferase (EC 2.6.1.1), encoded by ERR1203925.contigs.RAST.CDS.358 or ERR1203925.contigs.RAST.CDS.1034 or ERR1203925.contigs.RAST.CDS.1185 or ERR1203925.contigs.RAST.CDS.3261 or ERR1203925.contigs.RAST.CDS.3262.
- 4-hydroxy-2-oxoglutarate(2-) ⇌ glyoxylate + Pyruvate in the cytosol. 2-dehydro-3-deoxy-phosphogluconate aldolase (EC 4.1.2.14), encoded by (ERR1203925.contigs.RAST.CDS.1040 or ERR1203925.contigs.RAST.CDS.1850) and (ERR1203925.contigs.RAST.CDS.1040 or ERR1203925.contigs.RAST.CDS.1850).
- 5-Methylthioadenosine + H2O → 5-Methylthio-D-ribose + Adenine in the cytosol. methylthioadenosine nucleosidase (EC 3.2.2.16), encoded by (ERR1203925.contigs.RAST.CDS.1905 or ERR1203925.contigs.RAST.CDS.3307) and (ERR1203925.contigs.RAST.CDS.1905 or ERR1203925.contigs.RAST.CDS.3307).
- NADP+ + L-proline ⇌ 1-Pyrroline-5-carboxylate + 2 H+ + NADPH in the cytosol. L-ProlineNADP+ 5-oxidoreductase (EC 1.5.1.2), encoded by ERR1203925.contigs.RAST.CDS.770.
- NAD+ + L-proline → 1-Pyrroline-5-carboxylate + 2 H+ + NADH in the cytosol. L-ProlineNAD+ 5-Oxidoreductase (EC 1.5.1.2, 1.5.99.8), encoded by ERR1203925.contigs.RAST.CDS.770.

Subsystem: Arginine and proline metabolism